Protoheme biosynthesis in Streptomyces paromomycinus

Class: Porphyrin-containing compound metabolism. Proteins placed by automatic annotation (unreviewed entries).

Member: coproporphyrinogen III oxidase (coproporphyrin-forming) (EC 1.3.3.15). Genes: hemY_1 (GKJPGBOP_01831, A0A401VYL2), hemY_3 (GKJPGBOP_07884, A0A401WFL5)
  coproporphyrinogen III + 3 O2 = coproporphyrin III + 3 H2O2 [RHEA:43436]
Member: coproporphyrin ferrochelatase (EC 4.99.1.9). Genes: hemH (GKJPGBOP_02142, A0A401VZH0)
  Fe-coproporphyrin III + 2 H(+) = coproporphyrin III + Fe(2+) [RHEA:49572]
